A KEGG organism pathway
Organism: Photobacterium atrarenae (Prokaryotes > Bacteria > other Gammaproteobacteria > Photobacterium)
The steps and any description are KEGG's general ones. This genome's genes are matched to them by orthology.
Only part of this genome's gene assignments is listed here.

## Interactions and regulation (reference wiring, genes placed by orthology)
* luxS is linked to R-THMF (relation type not given).

## Genes
* NNL38_06695: GTP cyclohydrolase II [K01497; EC 3.5.4.25]
* ribA (NNL38_22530): (GenBank) GTP cyclohydrolase II [K01497; EC 3.5.4.25]
* NNL38_02725: 3-deoxy-7-phosphoheptulonate synthase [K01626; EC 2.5.1.54]
* NNL38_09050: 3-deoxy-7-phosphoheptulonate synthase [K01626; EC 2.5.1.54]
* NNL38_19505: 3-deoxy-7-phosphoheptulonate synthase [K01626; EC 2.5.1.54]
* aroG (NNL38_23550): (GenBank) 3-deoxy-7-phosphoheptulonate synthase AroG [K01626; EC 2.5.1.54]
* NNL38_05200: anthranilate synthase component 1 [K01657; EC 4.1.3.27]
* NNL38_05195: aminodeoxychorismate\/anthranilate synthase component II [K01658; EC 4.1.3.27]
* fadD (NNL38_04610): (GenBank) long-chain-fatty-acid--CoA ligase FadD [K01897; EC 6.2.1.3]
* NNL38_14040: long-chain fatty acid--CoA ligase [K01897; EC 6.2.1.3]
* NNL38_17420: AMP-binding protein [K01897; EC 6.2.1.3]
* NNL38_18925: long-chain fatty acid--CoA ligase [K01897; EC 6.2.1.3]
* NNL38_20595: ABC transporter substrate-binding protein [K01999]
* NNL38_00245: ABC transporter ATP-binding protein [K02031]
* NNL38_03175: ABC transporter ATP-binding protein [K02031]
* NNL38_06010: ABC transporter ATP-binding protein [K02031]
* NNL38_13550: ABC transporter ATP-binding protein [K02031]
* NNL38_13645: ABC transporter ATP-binding protein [K02031]
* NNL38_19845: ABC transporter ATP-binding protein [K02031]
* NNL38_03180: ATP-binding cassette domain-containing protein [K02032]
* NNL38_06015: dipeptide ABC transporter ATP-binding protein [K02032]
* NNL38_13555: ABC transporter ATP-binding protein [K02032]
* NNL38_13650: ATP-binding cassette domain-containing protein [K02032]
* NNL38_00255: ABC transporter permease [K02033]
* NNL38_06000: ABC transporter permease [K02033]
* NNL38_13540: ABC transporter permease [K02033]
* NNL38_19855: ABC transporter permease [K02033]
* NNL38_00260: ABC transporter permease [K02034]
* NNL38_06005: ABC transporter permease [K02034]
* NNL38_13545: ABC transporter permease [K02034]
* NNL38_19860: ABC transporter permease [K02034]
* NNL38_00250: ABC transporter substrate-binding protein [K02035]
* NNL38_03890: ABC transporter substrate-binding protein [K02035]
* NNL38_05995: ABC transporter substrate-binding protein [K02035]
* NNL38_13535: ABC transporter substrate-binding protein [K02035]
* NNL38_19850: ABC transporter substrate-binding protein [K02035]
* NNL38_17785: ABC transporter ATP-binding protein [K02052]
* NNL38_17790: ABC transporter permease [K02053]
* NNL38_20455: ABC transporter permease subunit [K02053]
* NNL38_17795: ABC transporter permease subunit [K02054]
* NNL38_20460: sugar ABC transporter permease [K02054]
* NNL38_17805: extracellular solute-binding protein [K02055]
* secA (NNL38_01840): (GenBank) preprotein translocase subunit SecA [K03070; EC 7.4.2.8]
* secB (NNL38_00875): preprotein translocase subunit SecB [K03071]
* secE (NNL38_15115): preprotein translocase subunit SecE [K03073]
* secG (NNL38_13120): preprotein translocase subunit SecG [K03075]
* secY (NNL38_01400): preprotein translocase subunit SecY [K03076]
* ffh (NNL38_02680): (GenBank) signal recognition particle protein [K03106; EC 3.6.5.4]
* ftsY (NNL38_00460): fused signal recognition particle receptor [K03110]
* yajC (NNL38_12580): preprotein translocase subunit YajC [K03210]
* yidC (NNL38_16045): YidC/Oxa1 family membrane protein insertase [K03217]
* hfq (NNL38_14690): host factor-I protein [K03666]
* luxS (NNL38_02665): (GenBank) S-ribosylhomocysteine lyase [K07173; EC 4.4.1.21]
* zur (NNL38_14570): Fur family transcriptional regulator, zinc uptake regulator [K09823]
* NNL38_08180: DMT family transporter [K09936]
* NNL38_18535: DMT family transporter [K09936]
* NNL38_18540: DMT family transporter [K09936]
* oppF (NNL38_10795): (GenBank) murein tripeptide\/oligopeptide ABC transporter ATP binding protein OppF [K10823]
* NNL38_12445: ABC transporter ATP-binding protein [K10823]
* NNL38_18125: ATP-binding cassette domain-containing protein [K10823]
* NNL38_21405: hybrid sensor histidine kinase\/response regulator [K10916; EC 2.7.13.3, 3.1.3.-]
* NNL38_01030: PadR family transcriptional regulator [K10917]
* ribD (NNL38_12365): (GenBank) bifunctional diaminohydroxyphosphoribosylaminopyrimidine deaminase\/5-amino-6-(5-phosphoribosylamino)uracil reductase RibD [K11752; EC 3.5.4.26, 1.1.1.193]
* NNL38_06135: peptide ABC transporter substrate-binding protein [K15580]
* NNL38_10815: ABC transporter substrate-binding protein [K15580]
* NNL38_18105: peptide ABC transporter substrate-binding protein [K15580]
* oppB (NNL38_10810): (GenBank) oligopeptide ABC transporter permease OppB [K15581]
* oppB (NNL38_18110): (GenBank) oligopeptide ABC transporter permease OppB [K15581]
* oppC (NNL38_10805): (GenBank) oligopeptide ABC transporter permease OppC [K15582]
* NNL38_18115: ABC transporter permease subunit [K15582]
* NNL38_10800: ABC transporter ATP-binding protein [K15583]
* NNL38_18120: ATP-binding cassette domain-containing protein [K15583]

This pathway is Quorum sensing - Photobacterium atrarenae.
KEGG pathway pate02024
Class: Cellular Processes > Cellular community - prokaryotes

Quorum sensing (QS) is a regulatory system that allows bacteria to share information about cell density and adjust gene expression accordingly. All QS bacteria produce and release chemical signal molecules called autoinducers (AIs) that increase in concentration as a function of cell density. The most commonly studied AIs belong to one of the following three categories: acylated homoserine lactones, also referred to as AI-1, used by Gram-negative bacteria; peptide signals, used by Gram-positive bacteria; and AI-2, used by both Gram-negative and Gram-positive bacteria. QS can be divided into at least 4 steps: production of AIs by the bacterial cell; release of AIs, either actively or passively, into the surrounding environment; recognition of AIs by specific receptors; and leading to changes in gene regulation once they exceed a threshold concentration. The processes controlled by QS include virulence, competence, conjugation, antibiotic production, motility, sporulation, and biofilm formation.
